Hydrogen sulfide biosynthesis in Marinobacter manganoxydans MnI7-9

Class: Sulfur metabolism. Proteins placed by automatic annotation (unreviewed entries).

Sub-pathway: sulfite from sulfate
Step 1 of 3: sulfate adenylyltransferase (EC 2.7.7.4). Genes: cysN (KYE_02725, G6YNY3), cysD (KYE_02730, G6YNY4)
  sulfate + ATP + H(+) = adenosine 5'-phosphosulfate + diphosphate [RHEA:18133]
